A KEGG organism pathway
Organism: Mustela nigripes (black-footed ferret) (Eukaryotes > Animals > Mammals > Carnivora)
Genes are placed on KEGG's reference pathway by orthology. The organism may not use every step.

Genes
  CDK7 (132028700): cyclin-dependent kinase 7 isoform X1 [K02202; EC 2.7.11.22, 2.7.11.23]
  TBPL2 (131998837): TATA box-binding protein-like 2 [K03120]
  TBPL1 (132018175): TATA box-binding protein-like 1 [K03120]
  TBP (132018475): TATA-box-binding protein [K03120]
  GTF2I (132026640): general transcription factor II-I isoform X1 [K03121]
  GTF2A1 (132000122): transcription initiation factor TFIIA large subunit [K03122]
  GTF2A1L (132021562): transcription initiation factor TFIIA large subunit [K03122]
  GTF2A2 (131999252): transcription initiation factor TFIIA small subunit [K03123]
  132011925: transcription initiation factor TFIIA small subunit [K03123]
  GTF2B (132002010): transcription initiation factor TFIIB [K03124]
  TAF1 (132007604): transcription initiation factor TFIID subunit 1 isoform X1 [K03125; EC 2.3.1.48, 2.7.11.1]
  TAF12 (132001393): transcription initiation factor TFIID subunit 12 [K03126]
  TAF13 (132000611): transcription initiation factor TFIID subunit 13 [K03127]
  TAF2 (132014259): transcription initiation factor TFIID subunit 2 isoform X1 [K03128]
  TAF4 (132022078): transcription initiation factor TFIID subunit 4 [K03129]
  TAF4B (132023922): transcription initiation factor TFIID subunit 4B isoform X1 [K03129]
  TAF5L (132016133): TAF5-like RNA polymerase II p300\/CBP-associated factor-associated factor 65 kDa subunit 5L isoform X1 [K03130]
  TAF5 (132016749): transcription initiation factor TFIID subunit 5 isoform X1 [K03130]
  TAF6L (132019842): TAF6-like RNA polymerase II p300\/CBP-associated factor-associated factor 65 kDa subunit 6L isoform X1 [K03131]
  TAF6 (132026522): transcription initiation factor TFIID subunit 6 [K03131]
  TAF7L (132007402): transcription initiation factor TFIID subunit 7-like isoform X1 [K03132]
  TAF7 (132028604): transcription initiation factor TFIID subunit 7 [K03132]
  TAF9B (132007535): transcription initiation factor TFIID subunit 9B isoform X1 [K03133]
  132018638: transcription initiation factor TFIID subunit 10-like [K03134]
  TAF10 (132023492): transcription initiation factor TFIID subunit 10 [K03134]
  TAF11 (132017906): transcription initiation factor TFIID subunit 11 [K03135]
  GTF2E1 (132012188): transcription initiation factor TFIIE subunit alpha [K03136]
  GTF2E2 (132006396): transcription initiation factor TFIIE subunit beta [K03137]
  GTF2F1 (132010854): transcription initiation factor TFIIF subunit alpha [K03138]
  GTF2F2 (132002637): transcription initiation factor TFIIF subunit beta [K03139; EC 5.6.2.-]
  GTF2H1 (132022154): transcription initiation factor TFIIH subunit 1 [K03141]
  132028706: transcription initiation factor TFIIH subunit 2 [K03142]
  GTF2H3 (132023086): transcription initiation factor TFIIH subunit 3 [K03143]
  GTF2H4 (132017764): transcription initiation factor TFIIH subunit 4 [K03144]
  CCNH (132028788): cyclin H [K06634]
  MNAT1 (132000006): CDK-activating kinase assembly factor MAT1 [K10842]
  ERCC3 (132013978): general transcription and DNA repair factor IIH helicase subunit XPB [K10843; EC 5.6.2.4]
  ERCC2 (132006137): general transcription and DNA repair factor IIH helicase subunit XPD isoform X1 [K10844; EC 5.6.2.3]
  GTF2H5 (132018423): TFIIH basal transcription factor complex TTD-A subunit [K10845]
  TAF9 (132028702): transcription initiation factor TFIID subunit 9 [K14535]
  TAF8 (132018062): transcription initiation factor TFIID subunit 8 [K14649]
  TAF3 (132020045): transcription initiation factor TFIID subunit 3 [K14650]
  TAF15 (132003126): transcription initiation factor TFIID subunit 15 [K14651]

Name of this pathway: Basal transcription factors - Mustela nigripes (black-footed ferret)
KEGG pathway mnp03022
Class: Genetic Information Processing > Transcription
